489647 targets
Arabidopsis lyrata, PlantRegMap

Method: promoter scan with the factor's binding motif, no further support

Genes with the motif in their promoter (87):
487602, 929020, 941405, 316945, 487523, 928234, 942208, 944802, 482761, 478015, 936671, 903004, 486456, 475845, 936780, 896240, 943280, 489908, 891312, 932117, 336810, 331059, 949869, 477645, 891992,
477514, 494182, 891057, 896227, 923037, 899746, 897534, 947763, 919805, 491902, 480173, 477990, 929657, 478591, 491546, 948708, 493925, 946417, 329375, 318569, 925138, 888924, 323059, 931552, 918949,
923518, 947750, 482227, 473111, 331646, 903120, 904489, 488422, 495042, 322901, 488691, 477513, 925174, 923458, 478590, 925939, 491232, 496913, 890876, 897766, 927927, 919766, 322756, 923183, 914306,
947711, 328949, 486450, 489959, 934422, 940942, 478601, 481301, 905516, 913085, 331322, 906481
